Lipid metabolism > glycerolipid biosynthesis > phosphatidylethanolamine > CDP-ethanolamine pathway > CTP:phosphorylethanolamine cytidylyltransferase
Coffea canephora, MapMan bin assignment (PLAZA 5.0)

Identifier: 5.2.4.1.3
Parent bin: Lipid metabolism > glycerolipid biosynthesis > phosphatidylethanolamine > CDP-ethanolamine pathway

Genes assigned to this bin (2):
- Cc00_g16160
- Cc06_g00040
